Cell wall organisation > pectin > homogalacturonan > modification and degradation > pectin methylesterase
Beta vulgaris, MapMan bin assignment (PLAZA 5.0)

Identifier: 21.3.1.2.1
Parent bin: Cell wall organisation > pectin > homogalacturonan > modification and degradation

Genes assigned to this bin (38):
EL10Ac3g05824, EL10Ac1g00858, EL10Ac7g17548, EL10As5g23615, EL10Ac4g09890, EL10Ac1g02158, EL10Ac5g13069, EL10As5g23600, EL10As5g23617, EL10Ac2g03359, EL10Ac1g00860, EL10Ac8g18977, EL10Ac8g18956, EL10Ac7g16495, EL10Ac2g03373, EL10Ac3g06254, EL10Ac9g21711, EL10Ac1g00609, EL10Ac3g06660, EL10Ac8g20134, EL10Ac6g15273, EL10Ac3g05512, EL10Ac7g17550, EL10Ac4g09893, EL10Ac2g03018,
EL10Ac3g05065, EL10Ac8g18957, EL10Ac4g09470, EL10Ac2g03370, EL10Ac3g05634, EL10Ac3g05290, EL10Ac3g05830, EL10Ac4g09471, EL10Ac3g07471, EL10Ac1g00607, EL10As8g23849, EL10Ac4g07606, EL10Ac7g17742
